L-valine biosynthesis in Escovopsis weberi

Class: Amino-acid biosynthesis. Proteins placed by automatic annotation (unreviewed entries).

Sub-pathway: L-valine from pyruvate
Step 1 of 4: acetolactate synthase (EC 2.2.1.6). Genes: ESCO_002006 (A0A0M8MZ91)
  2 pyruvate + H(+) = (2S)-2-acetolactate + CO2 [RHEA:25249]
Step 2 of 4: ketol-acid reductoisomerase (NADP(+)) (EC 1.1.1.86); ketol-acid reductoisomerase [NAD(P)(+)] (EC 1.1.1.383). Genes: ESCO_005008 (A0A0M8N7B5)
  (2R)-2,3-dihydroxy-3-methylbutanoate + NADP(+) = (2S)-2-acetolactate + NADPH + H(+) [RHEA:22068]
  (2R,3R)-2,3-dihydroxy-3-methylpentanoate + NADP(+) = (S)-2-ethyl-2-hydroxy-3-oxobutanoate + NADPH + H(+) [RHEA:13493]
Step 3 of 4: dihydroxy-acid dehydratase (EC 4.2.1.9). Genes: ESCO_004499 (A0A0M8N6E4)
  (2R)-2,3-dihydroxy-3-methylbutanoate = 3-methyl-2-oxobutanoate + H2O [RHEA:24809]
  (2R,3R)-2,3-dihydroxy-3-methylpentanoate = (S)-3-methyl-2-oxopentanoate + H2O [RHEA:27694]
Step 3 of 4: dihydroxy-acid dehydratase (EC 4.2.1.9). Genes: ESCO_002851 (A0A0M8N1E4)
  (2R,3R)-2,3-dihydroxy-3-methylpentanoate = (S)-3-methyl-2-oxopentanoate + H2O [RHEA:27694]
  (2R)-2,3-dihydroxy-3-methylbutanoate = 3-methyl-2-oxobutanoate + H2O [RHEA:24809]

Not placed at a step:
Other members. Genes: ESCO_003585 (A0A0M8N4T6)
